MapMan bin: Protein biosynthesis > ribosome biogenesis > large ribosomal subunit (LSU) > LSU processome > pre-60S ribosomal subunit nuclear export
Species: Aquilegia oxysepala
Database: MapMan bin assignment (PLAZA 5.0)
Identifier: 17.1.2.2.2
Parent bin: Protein biosynthesis > ribosome biogenesis > large ribosomal subunit (LSU) > LSU processome
Child terms with annotated genes: Protein biosynthesis > ribosome biogenesis > large ribosomal subunit (LSU) > LSU processome > pre-60S ribosomal subunit nuclear export > NOC export complexes (4); Protein biosynthesis > ribosome biogenesis > large ribosomal subunit (LSU) > LSU processome > pre-60S ribosomal subunit nuclear export > export factor (ARX1) (1); Protein biosynthesis > ribosome biogenesis > large ribosomal subunit (LSU) > LSU processome > pre-60S ribosomal subunit nuclear export > export factor (Bud20) (1); Protein biosynthesis > ribosome biogenesis > large ribosomal subunit (LSU) > LSU processome > pre-60S ribosomal subunit nuclear export > ATP-dependent export factor (MDN1) (1); Protein biosynthesis > ribosome biogenesis > large ribosomal subunit (LSU) > LSU processome > pre-60S ribosomal subunit nuclear export > export factor (NMD3) (3); Protein biosynthesis > ribosome biogenesis > large ribosomal subunit (LSU) > LSU processome > pre-60S ribosomal subunit nuclear export > export factor (MRT4) (1)

Protein biosynthesis > ribosome biogenesis > large ribosomal subunit (LSU) > LSU processome > pre-60S ribosomal subunit nuclear export > NOC export complexes (4):
Aqoxy4G00069 Aqoxy1G00349 Aqoxy3G03661 Aqoxy5G04166

Protein biosynthesis > ribosome biogenesis > large ribosomal subunit (LSU) > LSU processome > pre-60S ribosomal subunit nuclear export > export factor (ARX1) (1):
Aqoxy2G00837

Protein biosynthesis > ribosome biogenesis > large ribosomal subunit (LSU) > LSU processome > pre-60S ribosomal subunit nuclear export > export factor (Bud20) (1):
Aqoxy1G01150

Protein biosynthesis > ribosome biogenesis > large ribosomal subunit (LSU) > LSU processome > pre-60S ribosomal subunit nuclear export > ATP-dependent export factor (MDN1) (1):
Aqoxy7G03985

Protein biosynthesis > ribosome biogenesis > large ribosomal subunit (LSU) > LSU processome > pre-60S ribosomal subunit nuclear export > export factor (NMD3) (3):
Aqoxy6G00801, Aqoxy7G03451, Aqoxy6G00032

Protein biosynthesis > ribosome biogenesis > large ribosomal subunit (LSU) > LSU processome > pre-60S ribosomal subunit nuclear export > export factor (MRT4) (1):
Aqoxy4G02442
